Organism: Ephemeroptericola cinctiostellae. Proteins placed by automatic annotation (unreviewed entries).

Sub-pathway: iminoaspartate from L-aspartate (oxidase route)
Step 1 of 1: L-aspartate oxidase (EC 1.4.3.16). Genes: nadB_1 (DTO96_101832, A0A345DCK3), nadB_2 (DTO96_102464, A0A345DEC0)
  L-aspartate + O2 = iminosuccinate + H2O2 [RHEA:25876]

Sub-pathway: quinolinate from iminoaspartate
Step 1 of 1: quinolinate synthase (EC 2.5.1.72). Genes: nadA (DTO96_101789, A0A345DCG0)
  iminosuccinate + dihydroxyacetone phosphate = quinolinate + phosphate + 2 H2O + H(+) [RHEA:25888]

Sub-pathway: nicotinate D-ribonucleotide from quinolinate
Step 1 of 1: nicotinate-nucleotide diphosphorylase (carboxylating) (EC 2.4.2.19). Genes: nadC (DTO96_101285, A0A345DB16)
  nicotinate beta-D-ribonucleotide + CO2 + diphosphate = quinolinate + 5-phospho-alpha-D-ribose 1-diphosphate + 2 H(+) [RHEA:12733]

Sub-pathway: deamido-NAD(+) from nicotinate D-ribonucleotide
Step 1 of 1: nicotinate-nucleotide adenylyltransferase (EC 2.7.7.18). Genes: nadD (DTO96_102451, A0A345DEA7)
  nicotinate beta-D-ribonucleotide + ATP + H(+) = deamido-NAD(+) + diphosphate [RHEA:22860]

Sub-pathway: NAD(+) from deamido-NAD(+) (L-Gln route)
Step 1 of 1: NAD(+) synthase (glutamine-hydrolyzing) (EC 6.3.5.1). Genes: nadE (DTO96_101440, A0A345DBG9)
  deamido-NAD(+) + L-glutamine + ATP + H2O = L-glutamate + AMP + diphosphate + NAD(+) + H(+) [RHEA:24384]

Pathway: NAD(+) biosynthesis (cofactor biosynthesis) in Ephemeroptericola cinctiostellae.
